One subsystem of EMBL GEMs Domibacillus tundrae PAMC 80007, a genome-scale metabolic model of Domibacillus tundrae PAMC 80007: 25 reactions and 13 genes.
The model file names no subsystems; reactions are grouped by the subsystem or pathway that their identifiers have in BiGG, VMH, KEGG or MetaCyc, so a group may be only a fragment of its pathway.

1. Chloride transport out via proton antiport (2:1) (periplasm)
   H+ [cytosol] + 2 Chloride [periplasm] → 2 Chloride [cytosol] + H+ [periplasm]

2. Cuprous Oxidase (Cu+1), EC 1.16.3
   4 Cu+ + 4 H+ + O2 → 4 Cu2+ + 2 H2O  (periplasm)
   Genes: WP_046181047.1

3. Copper transport in via permease (no H+)
   Cu2+ [periplasm] → Cu2+ [cytosol]
   Genes: WP_046180205.1

4. Copper (Cu+2) ABC transporter (periplasm), EC 3.6.3.4
   ATP [cytosol] + Cu2+ [cytosol] + H2O [cytosol] → ADP [cytosol] + H+ [cytosol] + Phosphate [cytosol] + Cu2+ [periplasm]
   Genes: WP_046179545.1

5. Iron (II) transport via ABC system (periplasm)
   ATP [cytosol] + H2O [cytosol] + Fe2+ [periplasm] → ADP [cytosol] + Fe2+ [cytosol] + H+ [cytosol] + Phosphate [cytosol]
   Genes: WP_046178682.1

6. Iron (+2) transport in via permease (no H+)
   Fe2+ [periplasm] → Fe2+ [cytosol]
   Genes: WP_046180205.1

7. Ferroxidase, EC 1.16.3.1
   4 Fe2+ + 4 H+ + O2 → 4 Fe3+ + 2 H2O  (periplasm)
   Genes: WP_046181047.1

8. Iron (III) transport via ABC system (periplasm to cytoplasm), EC 3.6.3.30
   ATP [cytosol] + H2O [cytosol] + Fe3+ [periplasm] → ADP [cytosol] + Fe3+ [cytosol] + H+ [cytosol] + Phosphate [cytosol]
   Genes: WP_046179656.1 and WP_046179657.1 and WP_046179658.1

9. Mercury (Hg+2) ABC transporter (periplasm)
   ATP [cytosol] + H2O [cytosol] + Hg2+ [cytosol] → ADP [cytosol] + H+ [cytosol] + Phosphate [cytosol] + Hg2+ [periplasm]
   Genes: WP_046179545.1

10. Potassium transport out via proton antiport (periplasm)
   Potassium [cytosol] + H+ [periplasm] → H+ [cytosol] + Potassium [periplasm]
   Genes: WP_082091430.1

11. Magnesium (Mg+2) ABC transporter (ubtake, periplasm), EC 3.6.3.2
   ATP [cytosol] + H2O [cytosol] + Magnesium [periplasm] → ADP [cytosol] + H+ [cytosol] + Magnesium [cytosol] + Phosphate [cytosol]
   Genes: WP_046178921.1

12. Manganese transport in via permease (no H+)
   Mn2+ [periplasm] → Mn2+ [cytosol]
   Genes: WP_046180205.1

13. Molybdate transport via ABC system (periplasm), EC 3.6.3.29
   ATP [cytosol] + H2O [cytosol] + Molybdate [periplasm] → ADP [cytosol] + H+ [cytosol] + Molybdate [cytosol] + Phosphate [cytosol]
   Genes: WP_046180823.1 and WP_052728557.1

14. Sodium transport out via proton antiport (cytoplasm to periplasm)
   Sodium [cytosol] + H+ [periplasm] → H+ [cytosol] + Sodium [periplasm]
   Genes: WP_046179098.1 or WP_082091430.1

15. Ammonia reversible transport (periplasm)
   Ammonium [periplasm] ⇌ Ammonium [cytosol]
   Genes: none (spontaneous)

16. Nickle (Ni+2) ABC transporter (periplasm), EC 3.6.3.24
   ATP [cytosol] + H2O [cytosol] + Nickel [cytosol] → ADP [cytosol] + H+ [cytosol] + Phosphate [cytosol] + Nickel [periplasm]
   Genes: WP_046179545.1

17. Nitrite transport in via proton symport, reversible (periplasm)
   H+ [periplasm] + Nitrite [periplasm] ⇌ H+ [cytosol] + Nitrite [cytosol]
   Genes: WP_046181426.1

18. O2 transport via diffusion (periplasm)
   O2 [periplasm] ⇌ O2 [cytosol]
   Genes: none (spontaneous)

19. Sulfate transport in via proton symport (periplasm to cytoplasm)
   H+ [periplasm] + Sulfate [periplasm] → H+ [cytosol] + Sulfate [cytosol]

20. Cadmium (Cd+2) ABC transporter (periplasm), EC 3.6.3.46
   ATP [cytosol] + Cadmium [cytosol] + H2O [cytosol] → ADP [cytosol] + H+ [cytosol] + Phosphate [cytosol] + Cadmium [periplasm]
   Genes: WP_046179545.1

21. Cadmium (+2) transport in via permease (no H+)
   Cadmium [periplasm] → Cadmium [cytosol]
   Genes: WP_046180205.1

22. Cobalt (Co+2) ABC transporter (periplasm)
   ATP [cytosol] + Co2+ [cytosol] + H2O [cytosol] → ADP [cytosol] + H+ [cytosol] + Phosphate [cytosol] + Co2+ [periplasm]
   Genes: WP_046179545.1

23. Cobalt transport in via permease (no H+)
   Co2+ [periplasm] → Co2+ [cytosol]
   Genes: WP_046180205.1

24. Zinc (Zn+2) ABC transporter, efflux (periplasm), EC 3.6.3.5
   ATP [cytosol] + H2O [cytosol] + Zinc [cytosol] → ADP [cytosol] + H+ [cytosol] + Phosphate [cytosol] + Zinc [periplasm]
   Genes: WP_046179545.1

25. Zinc transport in via permease (no H+)
   Zinc [periplasm] → Zinc [cytosol]
   Genes: WP_046180205.1

Subsystem: Inorganic Ion Transport and Metabolism